Organism: Solanum lycopersicum
Source: LycoCyc Gramene table (computationally predicted pathway/genome database)

Steps:
1. lactose + H2O => β-D-galactopyranose + D-glucopyranose (EC 3.2.1.108; location: periplasm (sensu Gram-negative Bacteria), cytosol)
   enzyme: Beta-galactosidase, encoded by SGN-U592273, SGN-U580614, SGN-U577194, SGN-U581248, SGN-U577461, SGN-U593461, SGN-U578846, SGN-U581012, SGN-U574787
   enzyme: Beta-galactosidase 17, encoded by SGN-U595169, SGN-U571496, SGN-U582014
   enzyme: Beta-galactosidase 3, encoded by SGN-U581494, SGN-U581252, SGN-U585964
   enzyme: Beta-galactosidase 8, encoded by SGN-U576288, SGN-U578537
   enzyme: Beta-galactosidase 16, encoded by SGN-U601933
   enzyme: Beta-galactosidase 14, encoded by SGN-U570598, SGN-U590171
   enzyme: Beta-galactosidase 13, encoded by SGN-U590804, SGN-U577664
   enzyme: Beta-galactosidase 1, encoded by SGN-U579387
   enzyme: Beta-galactosidase 2, encoded by SGN-U591336
   enzyme: Beta-galactosidase 9, encoded by SGN-U583870
   enzyme: Beta-galactosidase 11, encoded by SGN-U591224
   enzyme: Beta-galactosidase 6, encoded by SGN-U577082

Genes (27): SGN-U592273, SGN-U595169, SGN-U581494, SGN-U580614, SGN-U577194, SGN-U576288, SGN-U601933, SGN-U571496, SGN-U581248, SGN-U570598, SGN-U581252, SGN-U577461, SGN-U590171, SGN-U590804, SGN-U579387, SGN-U593461, SGN-U591336, SGN-U577664, SGN-U578846, SGN-U583870, SGN-U591224, SGN-U585964, SGN-U578537, SGN-U582014, SGN-U581012, SGN-U577082, SGN-U574787

Pathway name: lactose degradation III

Identifier: BGALACT-PWY
Synonyms: lactose degradation 3
Pathway class: Lactose Degradation
Linked pathways: β-D-galactopyranose -> D-galactose degradation I (Leloir pathway)
Evidence in the reference record: experimental
